Organism: Populus alba x Populus glandulosa

Ligands in cell-cell communication lists:
Pag.A06G000956.1.v3.1: listed by PlantPhoneDB; from orthologs
Pag.A06G000956.2.v3.1: listed by PlantPhoneDB; from orthologs
Pag.A16G000818.2.v3.1: listed by PlantPhoneDB; from orthologs
Pag.B06G000856.2.v3.1: listed by PlantPhoneDB; from orthologs
Pag.B09G000115.1.v3.1: listed by PlantPhoneDB; from orthologs

Receptor: Pag.A14G000698.2.v3.1